Pathway: Pantothenate and CoA biosynthesis - Coriobacterium glomerans
KEGG pathway cgo00770
Organism: Coriobacterium glomerans (Prokaryotes > Bacteria > Actinomycetota > Coriobacterium)
Projected from a reference pathway through KEGG orthologs, so not all of it need apply to this organism.
Class: Metabolism > Metabolism of cofactors and vitamins

## Coenzyme A biosynthesis, pantothenate => CoA (module M00120, complete in this genome)
Step 1: Pantothenate => D-4'-Phosphopantothenate. ATP + Pantothenate <=> ADP + D-4'-Phosphopantothenate (R03018, EC 2.7.1.33). Catalysed by type III pantothenate kinase: Corgl_1730.
Step 2: D-4'-Phosphopantothenate => (R)-4'-Phosphopantothenoyl-L-cysteine. CTP + D-4'-Phosphopantothenate + L-Cysteine <=> CMP + Diphosphate + (R)-4'-Phosphopantothenoyl-L-cysteine (R04231, EC 6.3.2.5). Catalysed by phosphopantothenoylcysteine decarboxylase / phosphopantothenate---cysteine ligase: Phosphopantothenoylcysteine (Corgl_0916).
Step 3: (R)-4'-Phosphopantothenoyl-L-cysteine => Pantetheine 4'-phosphate. (R)-4'-Phosphopantothenoyl-L-cysteine <=> Pantetheine 4'-phosphate + CO2 (R03269, EC 4.1.1.36). Catalysed by phosphopantothenoylcysteine decarboxylase / phosphopantothenate---cysteine ligase: Phosphopantothenoylcysteine.
Step 4: Pantetheine 4'-phosphate <=> Dephospho-CoA. ATP + Pantetheine 4'-phosphate <=> Diphosphate + Dephospho-CoA (R03035, EC 2.7.7.3). Catalysed by pantetheine-phosphate adenylyltransferase: Corgl_1058.
Step 5: Dephospho-CoA => CoA. ATP + Dephospho-CoA <=> ADP + CoA (R00130, EC 2.7.1.24). Catalysed by dephospho-CoA kinase: Corgl_0617.

## Pantothenate biosynthesis, valine/L-aspartate => pantothenate (module M00119, partly present)
Step 1: L-Valine <=> 3-Methyl-2-oxobutanoic acid. L-Valine + 2-Oxoglutarate <=> 3-Methyl-2-oxobutanoic acid + L-Glutamate (R01214, EC 2.6.1.42). Catalysed by branched-chain amino acid aminotransferase: Corgl_0086.
Step 2: 3-Methyl-2-oxobutanoic acid => 2-Dehydropantoate. 5,10-Methylenetetrahydrofolate + 3-Methyl-2-oxobutanoic acid + H2O <=> Tetrahydrofolate + 2-Dehydropantoate (R01226, EC 2.1.2.11). Catalysed by 3-methyl-2-oxobutanoate hydroxymethyltransferase: Corgl_0845.
Step 3: 2-Dehydropantoate <=> (R)-Pantoate. Reaction R02472. No gene is listed for this step.
Step 4: New starting compound: L-Aspartate => beta-Alanine. L-Aspartate <=> beta-Alanine + CO2 (R00489, EC 4.1.1.11). Catalysed by aspartate 1-decarboxylase: Corgl_0847.
Step 5: (R)-Pantoate + beta-Alanine => Pantothenate. ATP + (R)-Pantoate + beta-Alanine <=> AMP + Diphosphate + Pantothenate (R02473, EC 6.3.2.1). Catalysed by pantoate--beta-alanine ligase: Corgl_0846.

## Further reactions
CoA + Apo-[acyl-carrier protein] => Acyl-carrier protein + Adenosine 3',5'-bisphosphate. CoA + Apo-[acyl-carrier protein] <=> Adenosine 3',5'-bisphosphate + Acyl-carrier protein (R01625, EC 2.7.8.7). Catalysed by holo-[acyl-carrier protein] synthase: Corgl_0197.
Pantetheine => Pantetheine 4'-phosphate. ATP + Pantetheine <=> ADP + Pantetheine 4'-phosphate (R02971, EC 2.7.1.33). Catalysed by type III pantothenate kinase: Corgl_1730.
N-((R)-Pantothenoyl)-L-cysteine => (R)-4'-Phosphopantothenoyl-L-cysteine. ATP + N-((R)-Pantothenoyl)-L-cysteine <=> ADP + (R)-4'-Phosphopantothenoyl-L-cysteine (R04391, EC 2.7.1.33). Catalysed by type III pantothenate kinase: Corgl_1730.

## Compounds on the reference map, across all species
CoA; Pyruvate; L-Aspartate; Adenosine 3',5'-bisphosphate; L-Cysteine; beta-Alanine; Uracil; 3-Methyl-2-oxobutanoic acid; L-Valine; Acyl-carrier protein; 5,6-Dihydrouracil; (R)-Pantoate; Spermine; Pantetheine; Pantothenate; Dephospho-CoA; 2-Dehydropantoate; (R)-4-Dehydropantoate; (R)-3,3-Dimethylmalate; Pantetheine 4'-phosphate; 3-Ureidopropionate; D-4'-Phosphopantothenate; Apo-[acyl-carrier protein]; N-((R)-Pantothenoyl)-L-cysteine; (R)-2,3-Dihydroxy-3-methylbutanoate; (R)-4'-Phosphopantothenoyl-L-cysteine; 3-Aminopropanal; Pantothenol; (S)-2-Acetolactate; (R)-4-Phosphopantoate

## Modules complete in this genome
Coenzyme A biosynthesis, pantothenate => CoA (M00120)

## Related pathways
Glycolysis / Gluconeogenesis; Pyrimidine metabolism; Alanine, aspartate and glutamate metabolism; Cysteine and methionine metabolism; Arginine and proline metabolism; beta-Alanine metabolism; Propanoate metabolism
